DTDP-L-rhamnose biosynthesis in Amylolactobacillus amylotrophicus DSM 20534

Class: Carbohydrate biosynthesis. Proteins placed by automatic annotation (unreviewed entries).

Member: dTDP-4-dehydrorhamnose 3,5-epimerase (EC 5.1.3.13). Genes: FC62_GL000388 (A0A0R1GWK1)
  dTDP-4-dehydro-6-deoxy-alpha-D-glucose = dTDP-4-dehydro-beta-L-rhamnose [RHEA:16969]
Other members. Genes: FC62_GL000386 (A0A0R1GY21)
